Vitamin B6 metabolism in Arsenicicoccus cauae
Subsystem of 2663847.3 (emmamglass/ProbioticsAndWomensHealth), a genome-scale metabolic model of Arsenicicoccus cauae. It holds 8 reactions and 4 genes.
The model file names no subsystems; reactions are grouped by the subsystem or pathway that their identifiers have in BiGG, VMH, KEGG or MetaCyc, so a group may be only a fragment of its pathway.
The model names genes by KEGG entries, such as ars:ADJ73_00830. These are probably homologs, not this organism's own genes.

1. 1.4.3.5 (Plastidal) (rxn38693_c)
   Pyridoxine phosphate + O2 -> Pyridoxal phosphate + H2O2  (cytosol)
   Genes: ars:ADJ73_00830

2. 1.4.3.5 (Plastidal) (rxn31960_c)
   Pyridoxamine phosphate + H2O + O2 -> NH3 + Pyridoxal phosphate + H2O2  (cytosol)
   Genes: ars:ADJ73_00830

3. Pyridoxine:oxygen oxidoreductase (deaminating) (rxn01252_c), EC 1.1.3.12, 1.4.3.5
   Pyridoxol + O2 -> Pyridoxal + H2O2  (cytosol)
   Genes: ars:ADJ73_00830

4. PYRIDOXINE-4-DEHYDROGENASE-RXN (rxn38275_c), EC 1.1.1.65
   NADP + Pyridoxol <-> NADPH + H+ + Pyridoxal  (cytosol)
   Genes: rru:Rru_A1059

5. Pyridoxamine:oxygen oxidoreductase (deaminating) (rxn01251_c), EC 1.4.3.5
   PM + H2O + O2 -> NH3 + H2O2 + Pyridoxal  (cytosol)
   Genes: ars:ADJ73_00830

6. NAD-dependent threonine 4-phosphate dehydrogenase (rxn03951_c), EC 1.1.1.262
   4-(Phosphonooxy)-threonine + NAD <-> 2-Amino-3-oxo-4-phosphonooxybutyrate + NADH + H+  (cytosol)
   Genes: rhj:HZY79_12550

7. rxn05116 (rxn05116_c)
   H+ + 2-Amino-3-oxo-4-phosphonooxybutyrate -> 3-Amino-2-oxopropyl phosphate + CO2  (cytosol)
   Genes: rhj:HZY79_12550

8. O-Phospho-4-hydroxy-L-threonine:2-oxoglutarate aminotransferase (rxn03445_c), EC 2.6.1.52
   4-(Phosphonooxy)-threonine + 2-Oxoglutarate <-> 2-Oxo-3-hydroxy-4-phosphobutanoate + L-Glutamate  (cytosol)
   Genes: ars:ADJ73_00845